# Porphyrin metabolism - Algirhabdus cladophorae
KEGG pathway acld00860
Organism: Algirhabdus cladophorae (Prokaryotes > Bacteria > Alphaproteobacteria > Algirhabdus)
Derived from the reference map by orthology, which does not show that the pathway is active here.
Only part of this genome's gene assignments is listed here.
Class: Metabolism > Metabolism of cofactors and vitamins

Cobalamin biosynthesis, cobyrinate a,c-diamide => cobalamin (module M00122, partly present)
1. Cob(II)yrinate a,c diamide => Adenosyl cobyrinate a,c diamide. 2 ATP + 2 Cob(II)yrinate a,c diamide + [Reduced NADPH---hemoprotein reductase] <=> 2 Triphosphate + 2 Adenosyl cobyrinate a,c diamide + [Oxidized NADPH---hemoprotein reductase] (R12184, EC 2.5.1.17). Catalysed by cob(I)alamin adenosyltransferase: cobO (ACIRQ6_15390).
2. Adenosyl cobyrinate a,c diamide => Adenosyl cobyrinate hexaamide. Reaction R05225.
3. Adenosyl cobyrinate hexaamide => Adenosyl cobinamide. ATP + Adenosyl cobyrinate hexaamide + (R)-1-Aminopropan-2-ol <=> ADP + Orthophosphate + Adenosyl cobinamide (R07302, EC 6.3.1.10). Catalysed by adenosylcobinamide-phosphate synthase: cbiB (ACIRQ6_15345).
4. Adenosyl cobinamide => Adenosyl cobinamide phosphate. Adenosyl cobinamide + ATP <=> Adenosyl cobinamide phosphate + ADP (R05221, EC 2.7.1.156). Catalysed by adenosylcobinamide kinase / adenosylcobinamide-phosphate guanylyltransferase: cobU (ACIRQ6_03420). Alternatively: Adenosyl cobinamide + GTP <=> Adenosyl cobinamide phosphate + GDP (R06558, EC 2.7.1.156). Catalysed by adenosylcobinamide kinase / adenosylcobinamide-phosphate guanylyltransferase: cobU.
Alternative to steps 3-4: Adenosyl cobyrinate hexaamide => Adenosyl cobinamide phosphate. Adenosyl cobyrinate hexaamide + D-1-Aminopropan-2-ol O-phosphate + ATP <=> Adenosyl cobinamide phosphate + ADP + Orthophosphate (R06529, EC 6.3.1.10). Catalysed by adenosylcobinamide-phosphate synthase: cbiB.
5. Adenosyl cobinamide phosphate => Adenosine-GDP-cobinamide. Adenosyl cobinamide phosphate + GTP <=> Adenosine-GDP-cobinamide + Diphosphate (R05222, EC 2.7.7.62). Catalysed by adenosylcobinamide kinase / adenosylcobinamide-phosphate guanylyltransferase: cobU.
6. New starting compound: Dimethylbenzimidazole => N1-(5-Phospho-alpha-D-ribosyl)-5,6-dimethylbenzimidazole. Nicotinate D-ribonucleotide + Dimethylbenzimidazole <=> Nicotinate + N1-(5-Phospho-alpha-D-ribosyl)-5,6-dimethylbenzimidazole + H+ (R04148, EC 2.4.2.21). Catalysed by nicotinate-nucleotide--dimethylbenzimidazole phosphoribosyltransferase: cobT (ACIRQ6_11290).
7. N1-(5-Phospho-alpha-D-ribosyl)-5,6-dimethylbenzimidazole => alpha-Ribazole. Reaction R04594.
8. Adenosine-GDP-cobinamide + alpha-Ribazole => Cobamide coenzyme. Cobamide coenzyme + GMP <=> Adenosine-GDP-cobinamide + alpha-Ribazole (R05223, EC 2.7.8.26). Catalysed by adenosylcobinamide-GDP ribazoletransferase: cobS (ACIRQ6_11295).

Heme biosynthesis, plants and bacteria, glutamate => heme (module M00121, partly present)
1. L-Glutamate => L-Glutamyl-tRNA(Glu). tRNA(Glu) + L-Glutamate + ATP <=> L-Glutamyl-tRNA(Glu) + Diphosphate + AMP (R05578, EC 6.1.1.17). Catalysed by glutamyl-tRNA synthetase: gltX (ACIRQ6_06115), gltX (ACIRQ6_10165).
2. L-Glutamyl-tRNA(Glu) => (S)-4-Amino-5-oxopentanoate. Reaction R04109.
3. (S)-4-Amino-5-oxopentanoate => 5-Aminolevulinate. Reaction R02272.
4. 5-Aminolevulinate => Porphobilinogen. 2 5-Aminolevulinate <=> Porphobilinogen + 2 H2O (R00036, EC 4.2.1.24). Catalysed by porphobilinogen synthase: hemB (ACIRQ6_08005).
5. Porphobilinogen => Hydroxymethylbilane. 4 Porphobilinogen + H2O <=> Hydroxymethylbilane + 4 Ammonia (R00084, EC 2.5.1.61). Catalysed by hydroxymethylbilane synthase: hemC (ACIRQ6_13860).
6. Hydroxymethylbilane => Uroporphyrinogen III. Hydroxymethylbilane <=> Uroporphyrinogen III + H2O (R03165, EC 4.2.1.75). Catalysed by uroporphyrinogen-III synthase: ACIRQ6_16765.
7. Uroporphyrinogen III => Coproporphyrinogen III. Uroporphyrinogen III <=> Coproporphyrinogen III + 4 CO2 (R03197, EC 4.1.1.37). Catalysed by uroporphyrinogen decarboxylase: hemE (ACIRQ6_13855).
8. Coproporphyrinogen III => Protoporphyrinogen IX. Coproporphyrinogen III + Oxygen <=> Protoporphyrinogen IX + 2 CO2 + 2 H2O (R03220, EC 1.3.3.3). Catalysed by coproporphyrinogen III oxidase: hemF (ACIRQ6_13810).
9. Protoporphyrinogen IX => Protoporphyrin. Reaction R03222 or R09489 or R12605.
10. Protoporphyrin => Heme. Protoporphyrin + Fe2+ <=> Heme + 2 H+ (R00310, EC 4.98.1.1). Catalysed by protoporphyrin/coproporphyrin ferrochelatase: hemH (ACIRQ6_17095).

Cobalamin biosynthesis, aerobic, uroporphyrinogen III => precorrin 2 => cobyrinate a,c-diamide (module M00925, partly present)
1. Uroporphyrinogen III => Precorrin 2. 2 S-Adenosyl-L-methionine + Uroporphyrinogen III <=> 2 S-Adenosyl-L-homocysteine + Precorrin 2 (R03194, EC 2.1.1.107). Catalysed by uroporphyrin-III C-methyltransferase: cobA (ACIRQ6_06660).
2. Precorrin 2 => Precorrin 3A. S-Adenosyl-L-methionine + Precorrin 2 <=> S-Adenosyl-L-homocysteine + Precorrin 3A + H+ (R03948, EC 2.1.1.130). Catalysed by precorrin-2/cobalt-factor-2 C20-methyltransferase: cobI (ACIRQ6_15300).
3. Precorrin 3A => Precorrin 3B. Reaction R05217.
4. Precorrin 3B => Precorrin 4. S-Adenosyl-L-methionine + Precorrin 3B <=> S-Adenosyl-L-homocysteine + Precorrin 4 (R05180, EC 2.1.1.131). Catalysed by cobalt-precorrin 5A hydrolase / cobalt-factor III methyltransferase / precorrin-3B C17-methyltransferase: cobJ (ACIRQ6_15295).
5. Precorrin 4 => Precorrin 5. S-Adenosyl-L-methionine + Precorrin 4 <=> S-Adenosyl-L-homocysteine + Precorrin 5 (R05181, EC 2.1.1.133). Catalysed by precorrin-4/cobalt-precorrin-4 C11-methyltransferase: cobM (ACIRQ6_15290).
6. Precorrin 5 => Precorrin 6X. Reaction R05219.
7. Precorrin 6X => Precorrin 6Y. Reaction R05150.
8. Precorrin 6Y => Precorrin 8X. 2 S-Adenosyl-L-methionine + Precorrin 6Y <=> 2 S-Adenosyl-L-homocysteine + Precorrin 8X + CO2 (R05149, EC 2.1.1.132). Catalysed by precorrin-6B C5,15-methyltransferase / cobalt-precorrin-6B C5,C15-methyltransferase: cbiE (ACIRQ6_15305).
9. Precorrin 8X => Hydrogenobyrinate. Reaction R05177.
10. Hydrogenobyrinate => Hydrogenobyrinate a,c diamide. Reaction R05224.
11. Hydrogenobyrinate a,c diamide => Cob(II)yrinate a,c diamide. Hydrogenobyrinate a,c diamide + Cobalt ion + ATP + H2O <=> Cob(II)yrinate a,c diamide + Orthophosphate + ADP + H+ (R05227, EC 6.6.1.2). Catalysed by cobaltochelatase CobN: cobN (ACIRQ6_15380); cobaltochelatase CobS: cobS (ACIRQ6_04930); cobaltochelatase CobT: cobT (ACIRQ6_04925).

Further reactions
Cobalt-sirohydrochlorin => Cobalt-factor III. Cobalt-sirohydrochlorin + S-Adenosyl-L-methionine <=> Cobalt-factor III + S-Adenosyl-L-homocysteine (R05808, EC 2.1.1.151). Catalysed by precorrin-2/cobalt-factor-2 C20-methyltransferase: cobI.
Cobalt-factor III => Cobalt-precorrin 4. S-Adenosyl-L-methionine + Cobalt-factor III + Reduced acceptor <=> S-Adenosyl-L-homocysteine + Cobalt-precorrin 4 + Acceptor (R11580, EC 2.1.1.272). Catalysed by cobalt-precorrin 5A hydrolase / cobalt-factor III methyltransferase / precorrin-3B C17-methyltransferase: cobJ.
Cobalt-precorrin 4 => Cobalt-precorrin 5A. Cobalt-precorrin 4 + S-Adenosyl-L-methionine <=> Cobalt-precorrin 5A + S-Adenosyl-L-homocysteine (R05810, EC 2.1.1.271). Catalysed by precorrin-4/cobalt-precorrin-4 C11-methyltransferase: cobM.
Cobalt-precorrin 5A => Cobalt-precorrin 5B. Cobalt-precorrin 5A + H2O <=> Cobalt-precorrin 5B + Acetaldehyde (R07772, EC 3.7.1.12). Catalysed by cobalt-precorrin 5A hydrolase / cobalt-factor III methyltransferase / precorrin-3B C17-methyltransferase: cobJ.
Cobalt-dihydro-precorrin 6 => Cobalt-precorrin 7. Cobalt-dihydro-precorrin 6 + S-Adenosyl-L-methionine <=> Cobalt-precorrin 7 + S-Adenosyl-L-homocysteine + CO2 (R07774, EC 2.1.1.196). Catalysed by precorrin-6B C5,15-methyltransferase / cobalt-precorrin-6B C5,C15-methyltransferase: cbiE.
Cobalt-precorrin 7 => Cobalt-precorrin 8. Cobalt-precorrin 7 + S-Adenosyl-L-methionine <=> Cobalt-precorrin 8 + S-Adenosyl-L-homocysteine (R07775, EC 2.1.1.289). Catalysed by precorrin-6B C5,15-methyltransferase / cobalt-precorrin-6B C5,C15-methyltransferase: cbiE.
Coproporphyrin III => Fe-coproporphyrin III. Fe-coproporphyrin III + 2 H+ <=> Coproporphyrin III + Fe2+ (R11329, EC 4.99.1.9). Catalysed by protoporphyrin/coproporphyrin ferrochelatase: hemH.
Glycine => 5-Aminolevulinate. Succinyl-CoA + Glycine <=> 5-Aminolevulinate + CoA + CO2 (R00830, EC 2.3.1.37). Catalysed by 5-aminolevulinate synthase: hemA (ACIRQ6_05750), hemA (ACIRQ6_18500).
Cob(I)yrinate a,c diamide => Adenosyl cobyrinate a,c diamide. Cob(I)yrinate a,c diamide + ATP <=> Adenosyl cobyrinate a,c diamide + Triphosphate (R05220, EC 2.5.1.17). Catalysed by cob(I)alamin adenosyltransferase: cobO.
Uroporphyrinogen I => Coproporphyrinogen I. Uroporphyrinogen I <=> Coproporphyrinogen I + 4 CO2 (R04972, EC 4.1.1.37). Catalysed by uroporphyrinogen decarboxylase: hemE.
Protoporphyrin => Magnesium protoporphyrin. ATP + Protoporphyrin + Magnesium cation + H2O <=> ADP + Orthophosphate + Magnesium protoporphyrin + 2 H+ (R03877, EC 6.6.1.1). Catalysed by magnesium chelatase subunit I: bchI (ACIRQ6_18445).
Magnesium protoporphyrin => Magnesium protoporphyrin monomethyl ester. S-Adenosyl-L-methionine + Magnesium protoporphyrin <=> S-Adenosyl-L-homocysteine + Magnesium protoporphyrin monomethyl ester (R04237, EC 2.1.1.11). Catalysed by magnesium-protoporphyrin O-methyltransferase: bchM (ACIRQ6_18540).
Magnesium protoporphyrin monomethyl ester => 13(1)-Hydroxy-magnesium-protoporphyrin IX 13-monomethyl ester. Magnesium protoporphyrin monomethyl ester + NADPH + H+ + Oxygen <=> 13(1)-Hydroxy-magnesium-protoporphyrin IX 13-monomethyl ester + NADP+ + H2O (R06265, EC 1.14.13.81). Catalysed by magnesium-protoporphyrin IX monomethyl ester (oxidative) cyclase: acsF (ACIRQ6_18510).
13(1)-Hydroxy-magnesium-protoporphyrin IX 13-monomethyl ester => 13(1)-Oxo-magnesium-protoporphyrin IX 13-monomethyl ester. 13(1)-Hydroxy-magnesium-protoporphyrin IX 13-monomethyl ester + NADPH + H+ + Oxygen <=> 13(1)-Oxo-magnesium-protoporphyrin IX 13-monomethyl ester + NADP+ + 2 H2O (R06266, EC 1.14.13.81). Catalysed by magnesium-protoporphyrin IX monomethyl ester (oxidative) cyclase: acsF.
13(1)-Oxo-magnesium-protoporphyrin IX 13-monomethyl ester => Divinylprotochlorophyllide. 13(1)-Oxo-magnesium-protoporphyrin IX 13-monomethyl ester + NADPH + H+ + Oxygen <=> Divinylprotochlorophyllide + NADP+ + 2 H2O (R06267, EC 1.14.13.81). Catalysed by magnesium-protoporphyrin IX monomethyl ester (oxidative) cyclase: acsF.
Chlorophyllide => Chlorophyll a. Chlorophyllide + Phytyl diphosphate <=> Chlorophyll a + Diphosphate (R06284, EC 2.5.1.62). Catalysed by chlorophyll/bacteriochlorophyll a synthase: chlG (ACIRQ6_18580).
Chlorophyllide => 3-Vinylbacteriochlorophyllide a. Chlorophyllide + 2 Reduced ferredoxin + ATP + H2O + 2 H+ <=> 3-Vinylbacteriochlorophyllide a + 2 Oxidized ferredoxin + ADP + Orthophosphate (R09053, EC 1.3.7.15). Catalysed by 3,8-divinyl chlorophyllide a/chlorophyllide a reductase subunit Y: bchY (ACIRQ6_18640); 3,8-divinyl chlorophyllide a/chlorophyllide a reductase subunit Z: bchZ (ACIRQ6_18635).
3-Vinylbacteriochlorophyllide a => 3-Hydroxyethylbacteriochlorophyllide a. 3-Vinylbacteriochlorophyllide a + H2O <=> 3-Hydroxyethylbacteriochlorophyllide a (R09054, EC 4.2.1.165). Catalysed by 3-vinyl bacteriochlorophyllide hydratase: bchF (ACIRQ6_18565).
3-Hydroxyethylbacteriochlorophyllide a => Bacteriochlorophyllide a. 3-Hydroxyethylbacteriochlorophyllide a + NAD+ <=> Bacteriochlorophyllide a + NADH + H+ (R09055, EC 1.1.1.396). Catalysed by bacteriochlorophyllide a dehydrogenase: bchC (ACIRQ6_18660).
Bacteriochlorophyllide b => Geranylgeranyl bacteriochlorophyllide b. Bacteriochlorophyllide b + Geranylgeranyl diphosphate <=> Geranylgeranyl bacteriochlorophyllide b + Diphosphate (R11517, EC 2.5.1.133). Catalysed by chlorophyll/bacteriochlorophyll a synthase: chlG.
Bacteriochlorophyllide a => Geranylgeranyl bacteriochlorophyllide a. Geranylgeranyl diphosphate + Bacteriochlorophyllide a <=> Geranylgeranyl bacteriochlorophyllide a + Diphosphate (R11514, EC 2.5.1.133). Catalysed by chlorophyll/bacteriochlorophyll a synthase: chlG.
Chlorophyllide => 3-Hydroxyethylchlorophyllide a. Chlorophyllide + H2O <=> 3-Hydroxyethylchlorophyllide a (R09059, EC 4.2.1.165). Catalysed by 3-vinyl bacteriochlorophyllide hydratase: bchF.
3-Hydroxyethylchlorophyllide a => 3-Hydroxyethylbacteriochlorophyllide a. 3-Hydroxyethylchlorophyllide a + 2 Reduced ferredoxin + ATP + H2O + 2 H+ <=> 3-Hydroxyethylbacteriochlorophyllide a + 2 Oxidized ferredoxin + ADP + Orthophosphate (R09060, EC 1.3.7.15). Catalysed by 3,8-divinyl chlorophyllide a/chlorophyllide a reductase subunit Y: bchY; 3,8-divinyl chlorophyllide a/chlorophyllide a reductase subunit Z: bchZ.
Chlorophyllide b => Chlorophyll b. Chlorophyllide b + Phytyl diphosphate <=> Chlorophyll b + Diphosphate (R09067, EC 2.5.1.62). Catalysed by chlorophyll/bacteriochlorophyll a synthase: chlG.
Protochlorophyllide => Chlorophyllide. Chlorophyllide + Oxidized ferredoxin + 2 ADP + 2 Orthophosphate <=> Protochlorophyllide + Reduced ferredoxin + 2 ATP + 2 H2O (R06282, EC 1.3.7.7). Catalysed by light-independent protochlorophyllide reductase subunit L: bchL (ACIRQ6_18545); light-independent protochlorophyllide reductase subunit B: bchB (ACIRQ6_18555).
Heme => Heme O. Heme + H2O + trans,trans-Farnesyl diphosphate <=> Heme O + Diphosphate (R07411, EC 2.5.1.141). Catalysed by heme o synthase: cyoE (ACIRQ6_13200).
Heme O => Heme A. Heme O + H2O + 2 Acceptor <=> Heme A + 2 Reduced acceptor (R07412, EC 1.17.99.9). Catalysed by heme a synthase: ctaA (ACIRQ6_08220).
Cob(I)alamin => Cobamide coenzyme. ATP + Cob(I)alamin <=> Triphosphate + Cobamide coenzyme (R01492, EC 2.5.1.17). Catalysed by cob(I)alamin adenosyltransferase: cobO.
Cobinamide => Adenosyl cobinamide. ATP + Cobinamide <=> Triphosphate + Adenosyl cobinamide (R07268, EC 2.5.1.17). Catalysed by cob(I)alamin adenosyltransferase: cobO.
